MapMan bin: Protein homeostasis > proteolysis > metallopeptidase activities > FtsH endopeptidase activities > FtsH plastidial protease complexes > component FtsH1/2/5/6/8
Species: Chlamydomonas reinhardtii
Database: MapMan bin assignment (PLAZA 5.0)
Identifier: 19.4.5.8.2.1
Parent bin: Protein homeostasis > proteolysis > metallopeptidase activities > FtsH endopeptidase activities > FtsH plastidial protease complexes

Genes assigned to this bin (2):
- CHLRE_17g720050v5 (uncharacterized protein)
- CHLRE_12g485800v5 (uncharacterized protein)
